One subsystem of EMBL GEMs Phycicoccus cremeus CGMCC 1 6963, a genome-scale metabolic model of Phycicoccus cremeus CGMCC 1 6963: 7 reactions and 5 genes.
The model file names no subsystems; reactions are grouped by the subsystem or pathway that their identifiers have in BiGG, VMH, KEGG or MetaCyc, so a group may be only a fragment of its pathway.

reaction | equation | compartment | EC | gene rule | PMID
Adenosine 5'-phosphosulfate reductase; | Adenosine 5'-phosphosulfate + Reduced thioredoxin => AMP + 2 H+ + Sulfite + Oxidized thioredoxin | cytosol | 1.8.4.10 | WP_091760380.1 | -
Thiosulfate Reductase | 2 Reduced glutathione + Thiosulfate <=> Oxidized glutathione + Hydrogen sulfide + Sulfite | cytosol | 2.8.1.3 | - | -
FMNH2 dependent monooxygenase | Reduced FMN + O2 + Taurine => Aminoacetaldehyde + FMN + H+ + H2O + Sulfite | cytosol | - | WP_091759128.1 | -
Aminoacetaldehyde oxidation | Aminoacetaldehyde + H2O + NAD+ => Glycine + 2 H+ + NADH | cytosol | - | WP_091759648.1 | -
MSHAMID | H2O + Bimane conjugated mycothiol (mtb) => 1D-myo-inositol 2-deoxy-D-glucopyranoside + Acetyl-cystine-bimane | cytosol | - | WP_091762211.1 | -
Mycothiol synthase | Acetyl-CoA + Cys-1D-myo-inositol 2-deoxy-D-glucopyranoside => CoA + Mycothiol (reduced) | cytosol | - | WP_091758454.1 | -
Metanesulfonate reductase  NADPH2 | 3 H2O + 3 NADP+ + Methanethiol <=> 4 H+ + Methanesulfonate + 3 NADPH | cytosol | 1.8.2.2 | - | -

Genes: WP_091759648.1, WP_091760380.1, WP_091759128.1, WP_091762211.1, WP_091758454.1

Subsystem: Sulfur metabolism